Coenzyme metabolism > coenzyme A biosynthesis > phosphopantetheine adenylyl transferase
Daucus carota, MapMan bin assignment (PLAZA 5.0)

Identifier: 7.4.5
Parent bin: Coenzyme metabolism > coenzyme A biosynthesis

Genes assigned to this bin (2):
- DCAR_032374
- DCAR_023857
